Nucleotide interconversion in Bacteroides cellulosilyticus ERR2221326
Subsystem of AGORA2 Bacteroides cellulosilyticus ERR2221326, a genome-scale metabolic model of Bacteroides cellulosilyticus ERR2221326, version 2.01. It holds 55 reactions and 30 genes.

reaction | equation | compartment | EC | gene rule | PMID
2,3-Cyclic UMP 3-nucleotidohydrolase | 2,3-cyclic UMP(1-) + H2O -> 3-UMP(2-) + H+ | cytosol | 3.1.4.16 | ERR2221326.contigs.RAST.CDS.4578 | -
2,3-Cyclic CMP 3-nucleotidohydrolase | 2,3-Cyclic CMP + H2O -> 3-cmp + H+ | cytosol | 3.1.4.16 | ERR2221326.contigs.RAST.CDS.4578 | -
2,3-Cyclic AMP 3-nucleotidohydrolase | 2,3-Cyclic AMP + H2O -> 3-AMP(2-) + H+ | cytosol | 3.1.4.16 | ERR2221326.contigs.RAST.CDS.4578 | -
2,3-Cyclic GMP 3-nucleotidohydrolase | 2,3-Cyclic GMP + H2O -> 3-GMP + H+ | cytosol | 3.1.4.16 | ERR2221326.contigs.RAST.CDS.4578 | -
Adenylate Kinase | AMP + ATP <-> 2 ADP | cytosol | 2.7.4.3 | ERR2221326.contigs.RAST.CDS.1453 | -
adenylate kinase (Inorganic triphosphate) | AMP + triphosphate(5-) <-> ADP + Diphosphate | cytosol | 2.7.4.3 | ERR2221326.contigs.RAST.CDS.1453 | -
ADPribose Diphosphatase | ADPribose + H2O -> AMP + 2 H+ + alpha-D-Ribose 5-phosphate | cytosol | 3.6.1.13 | ERR2221326.contigs.RAST.CDS.2742 | -
Adenylosuccinate Synthase | L-aspartate + GTP + IMP -> N6-(1,2-Dicarboxyethyl)-AMP + GDP + 2 H+ + phosphate | cytosol | 6.3.4.4 | ERR2221326.contigs.RAST.CDS.5399 | -
AMP nucleosidase | AMP + H2O -> Adenine + alpha-D-Ribose 5-phosphate | cytosol | 3.2.2.4 | ERR2221326.contigs.RAST.CDS.4012 | -
Purine-Nucleoside Phosphorylase (Adenosine) | Adenosine + phosphate <-> Adenine + alpha-D-Ribose 1-phosphate | cytosol | 2.4.2.1 | ERR2221326.contigs.RAST.CDS.219 or ERR2221326.contigs.RAST.CDS.123 | -
Purine-Nucleoside Phosphorylase (Xanthosine) | phosphate + xanthosine <-> alpha-D-Ribose 1-phosphate + Xanthine | cytosol | 2.4.2.-, 2.4.2.1 | ERR2221326.contigs.RAST.CDS.123 or ERR2221326.contigs.RAST.CDS.219 | -
3, 5-Bisphosphate Nucleotidase | H2O + adenosine 3,5-bismonophosphate(4-) -> AMP + phosphate | cytosol | 3.1.3.7, 3.1.3.97 | ERR2221326.contigs.RAST.CDS.2499 | -
ATPcytidine 5-Phosphotransferase | ATP + Cytidine -> ADP + CMP + H+ | cytosol | 2.7.1.213, 2.7.1.48 | ERR2221326.contigs.RAST.CDS.3591 or ERR2221326.contigs.RAST.CDS.1814 | -
cytidine kinase (GTP) | Cytidine + GTP -> CMP + GDP + H+ | cytosol | 2.7.1.213, 2.7.1.48 | ERR2221326.contigs.RAST.CDS.1814 or ERR2221326.contigs.RAST.CDS.3591 | -
Cytidylate Kinase (CMP) | ATP + CMP <-> ADP + CDP | cytosol | 2.7.4.14, 2.7.4.25 | ERR2221326.contigs.RAST.CDS.1958 or ERR2221326.contigs.RAST.CDS.4729 | -
Nucleoside-Diphosphate Kinase (ATP:CDP) | ATP + CDP <-> ADP + CTP | cytosol | 2.7.4.6 | ERR2221326.contigs.RAST.CDS.3356 | -
ribonucleoside-triphosphate reductase (CTP) | CTP + Reduced thioredoxin -> dCTP + H2O + Oxidized thioredoxin | cytosol | 1.17.4.2 | ERR2221326.contigs.RAST.CDS.1984 or ERR2221326.contigs.RAST.CDS.2886 | -
Nucleoside-Diphosphate Kinase (ATP:dCDP) | ATP + dCDP <-> ADP + dCTP | cytosol | 2.7.4.6 | ERR2221326.contigs.RAST.CDS.3356 | -
Cytidylate Kinase (dCMP) | ATP + dCMP <-> ADP + dCDP | cytosol | 2.7.4.13, 2.7.4.14, 2.7.4.25 | ERR2221326.contigs.RAST.CDS.4729 or ERR2221326.contigs.RAST.CDS.1958 | -
Deoxyguanylate Kinase (dGMP:ATP) | ATP + dGMP <-> ADP + dGDP | cytosol | 2.7.4.12, 2.7.4.13, 2.7.4.8 | ERR2221326.contigs.RAST.CDS.5334 | -
Nucleoside-Diphosphate Kinase (ATP:dGDP) | ATP + dGDP <-> ADP + dGTP | cytosol | 2.7.4.6 | ERR2221326.contigs.RAST.CDS.3356 | -
Deoxyuridine Kinase (ATP:Deoxyuridine) | ATP + Deoxyuridine -> ADP + dUMP + H+ | cytosol | 2.7.1.145, 2.7.1.21 | ERR2221326.contigs.RAST.CDS.4203 | -
Thymidylate Synthase | dUMP + 5,10-Methylenetetrahydrofolate -> 7,8-Dihydrofolate + dTMP | cytosol | 2.1.1.45 | ERR2221326.contigs.RAST.CDS.4743 | -
DTMP Kinase | ATP + dTMP -> ADP + dTDP | cytosol | 2.7.4.12, 2.7.4.13, 2.7.4.9 | - | -
Nucleoside-Diphosphate Kinase (ATP:dTDP) | ATP + dTDP <-> ADP + dTTP | cytosol | 2.7.4.6 | ERR2221326.contigs.RAST.CDS.3356 | -
Deoxyuridine Phosphorylase | Deoxyuridine + phosphate <-> 2-Deoxy-D-ribose 1-phosphate + uracil | cytosol | 2.4.2.1, 2.4.2.2, 2.4.2.3, 2.4.2.4 | ERR2221326.contigs.RAST.CDS.219 or ERR2221326.contigs.RAST.CDS.123 | -
IMP Dehydrogenase | H2O + IMP + NAD+ -> H+ + NADH + Xanthosine 5-phosphate | cytosol | 1.1.1.205 | ERR2221326.contigs.RAST.CDS.5661 | -
GMP Synthase | ATP + L-glutamine + H2O + Xanthosine 5-phosphate -> AMP + L-glutamate + GMP + 2 H+ + Diphosphate | cytosol | 6.3.5.2 | ERR2221326.contigs.RAST.CDS.1442 or ERR2221326.contigs.RAST.CDS.4113 | -
Guanylate Kinase (GMP:ATP) | ATP + GMP <-> ADP + GDP | cytosol | 2.7.4.8 | ERR2221326.contigs.RAST.CDS.5334 | -
guanylate kinase (GMPdATP) | dATP + GMP <-> dADP + GDP | cytosol | 2.7.4.8 | ERR2221326.contigs.RAST.CDS.5334 | -
Nucleoside-Diphosphate Kinase (ATP:dADP) | ATP + dADP <-> ADP + dATP | cytosol | 2.7.4.6 | ERR2221326.contigs.RAST.CDS.3356 | -
ATP:AMP Phosphotransferase Ec:2.7.4.11 | ATP + dAMP(2-) <-> ADP + dADP | cytosol | 2.7.4.11 | ERR2221326.contigs.RAST.CDS.1453 | -
5-Nucleotidase (GMP) | GMP + H2O -> Guanosine + phosphate | cytosol | 3.1.3.5 | ERR2221326.contigs.RAST.CDS.4578 or ERR2221326.contigs.RAST.CDS.4401 or ERR2221326.contigs.RAST.CDS.4400 | -
Guanosine ribohydrolase | Guanosine + H2O -> Guanine + D-ribose | cytosol | 3.2.2.1 | ERR2221326.contigs.RAST.CDS.532 | -
5-Nucleotidase (XMP) | H2O + Xanthosine 5-phosphate -> phosphate + xanthosine | cytosol | 3.1.3.5 | ERR2221326.contigs.RAST.CDS.4400 or ERR2221326.contigs.RAST.CDS.4401 or ERR2221326.contigs.RAST.CDS.4578 | -
Xanthosine hydrolase | H2O + xanthosine -> D-ribose + Xanthine | cytosol | 3.2.2.8 | ERR2221326.contigs.RAST.CDS.532 | -
Inosine hydrolase | H2O + Inosine -> Hypoxanthine + D-ribose | cytosol | 3.2.2.8 | ERR2221326.contigs.RAST.CDS.532 | -
Nucleoside-Diphosphate Kinase (ATP:GDP) | ATP + GDP <-> ADP + GTP | cytosol | 2.7.4.6 | ERR2221326.contigs.RAST.CDS.3356 | -
Nucleoside-Diphosphate Kinase (ATP:UDP) | ATP + UDP <-> ADP + UTP | cytosol | 2.7.4.6 | ERR2221326.contigs.RAST.CDS.3356 | -
CTP Synthase (NH3) | ATP + Ammonium + UTP -> ADP + CTP + 2 H+ + phosphate | cytosol | 6.3.4.2 | ERR2221326.contigs.RAST.CDS.3075 | -
UTPcytidine 5-phosphotransferase | Cytidine + UTP -> CMP + H+ + UDP | cytosol | 2.7.1.48 | ERR2221326.contigs.RAST.CDS.3591 or ERR2221326.contigs.RAST.CDS.1814 | -
ribonucleoside-triphosphate reductase (UTP) | Reduced thioredoxin + UTP -> dUTP + H2O + Oxidized thioredoxin | cytosol | 1.17.4.2 | ERR2221326.contigs.RAST.CDS.2886 or ERR2221326.contigs.RAST.CDS.1984 | -
Nucleoside-Diphosphate Kinase (ATP:dUDP) | ATP + dUDP <-> ADP + dUTP | cytosol | 2.7.4.6 | ERR2221326.contigs.RAST.CDS.3356 | -
5-Nucleotidase (dAMP) | dAMP(2-) + H2O -> 2-deoxyadenosine + phosphate | cytosol | 3.1.3.5, 3.1.3.89 | ERR2221326.contigs.RAST.CDS.4401 or ERR2221326.contigs.RAST.CDS.4578 or ERR2221326.contigs.RAST.CDS.4400 | -
5-Nucleotidase (AMP) | AMP + H2O -> Adenosine + phosphate | cytosol | 3.1.3.5 | ERR2221326.contigs.RAST.CDS.4400 or ERR2221326.contigs.RAST.CDS.4578 or ERR2221326.contigs.RAST.CDS.4401 | -
5-Nucleotidase (dGMP) | dGMP + H2O -> Deoxyguanosine + phosphate | cytosol | 3.1.3.5, 3.1.3.89 | ERR2221326.contigs.RAST.CDS.4400 or ERR2221326.contigs.RAST.CDS.4401 or ERR2221326.contigs.RAST.CDS.4578 | -
guanosine-3,5-bis(diphosphate) 3-diphosphatase | H2O + Guanosine 3,5-bis(diphosphate) -> GDP + Diphosphate | cytosol | 3.1.7.2 | ERR2221326.contigs.RAST.CDS.505 or ERR2221326.contigs.RAST.CDS.4075 | -
ribonucleoside-triphosphate reductase (ATP) | ATP + Reduced thioredoxin -> dATP + H2O + Oxidized thioredoxin | cytosol | 1.17.4.2 | ERR2221326.contigs.RAST.CDS.1984 or ERR2221326.contigs.RAST.CDS.2886 | -
ribonucleoside-triphosphate reductase (GTP) | GTP + Reduced thioredoxin -> dGTP + H2O + Oxidized thioredoxin | cytosol | 1.17.4.2 | ERR2221326.contigs.RAST.CDS.1984 or ERR2221326.contigs.RAST.CDS.2886 | -
Sulfate Adenylyltransferase | ATP + H+ + sulfate -> 5-adenylyl sulfate(2-) + Diphosphate | cytosol | 2.7.7.4 | ERR2221326.contigs.RAST.CDS.2496 or ERR2221326.contigs.RAST.CDS.2495 | -
Adenylyl-Sulfate Kinase | 5-adenylyl sulfate(2-) + ATP -> ADP + H+ + Phosphoadenosine phosphosulfate | cytosol | 2.7.1.25 | ERR2221326.contigs.RAST.CDS.2497 | -
Thymidine Kinase (ATP:Thymidine) | ATP + Thymidine -> ADP + dTMP + H+ | cytosol | 2.7.1.145, 2.7.1.21 | ERR2221326.contigs.RAST.CDS.4203 | -
uridylate kinase (UMP) | ATP + UMP -> ADP + UDP | cytosol | 2.7.4.22 | - | -
ITPcytidine 5-phosphotransferase | Cytidine + ITP(3-) -> CMP + H+ + IDP(3-) | cytosol | 2.7.4.14 | ERR2221326.contigs.RAST.CDS.4729 or ERR2221326.contigs.RAST.CDS.1958 | -
Nucleoside-Diphosphate Kinase (ATP:IDP) | ATP + IDP(3-) <-> ADP + ITP(3-) | cytosol | 2.7.4.6 | ERR2221326.contigs.RAST.CDS.3356 | -

Genes: ERR2221326.contigs.RAST.CDS.4578, ERR2221326.contigs.RAST.CDS.1453, ERR2221326.contigs.RAST.CDS.2742, ERR2221326.contigs.RAST.CDS.2497, ERR2221326.contigs.RAST.CDS.5399, ERR2221326.contigs.RAST.CDS.4012, ERR2221326.contigs.RAST.CDS.2499, ERR2221326.contigs.RAST.CDS.3075, ERR2221326.contigs.RAST.CDS.3591, ERR2221326.contigs.RAST.CDS.1814, ERR2221326.contigs.RAST.CDS.4729, ERR2221326.contigs.RAST.CDS.1958, ERR2221326.contigs.RAST.CDS.5334, ERR2221326.contigs.RAST.CDS.4203, ERR2221326.contigs.RAST.CDS.219, ERR2221326.contigs.RAST.CDS.123, ERR2221326.contigs.RAST.CDS.1442, ERR2221326.contigs.RAST.CDS.4113, ERR2221326.contigs.RAST.CDS.532, ERR2221326.contigs.RAST.CDS.5661, ERR2221326.contigs.RAST.CDS.3356, ERR2221326.contigs.RAST.CDS.4400, ERR2221326.contigs.RAST.CDS.4401, ERR2221326.contigs.RAST.CDS.505, ERR2221326.contigs.RAST.CDS.4075, ERR2221326.contigs.RAST.CDS.1984, ERR2221326.contigs.RAST.CDS.2886, ERR2221326.contigs.RAST.CDS.2496, ERR2221326.contigs.RAST.CDS.2495, ERR2221326.contigs.RAST.CDS.4743